# Aldosterone-regulated sodium reabsorption - Peromyscus leucopus (white-footed mouse)
KEGG pathway pleu04960
Organism: Peromyscus leucopus (white-footed mouse) (Eukaryotes > Animals > Mammals > Rodents)
Genes are placed on KEGG's reference pathway by orthology. The organism may not use every step.
Class: Organismal Systems > Excretory system

Sodium transport across the tight epithelia of Na+ reabsorbing tissues such as the distal part of the kidney nephron and colon is the major factor determining total-body Na+ levels, and thus, long-term blood pressure. Aldosterone plays a major role in sodium and potassium metabolism by binding to epithelial mineralocorticoid receptors (MR) in the renal collecting duct cells localized in the distal nephron, promoting sodium resorption and potassium excretion. Aldosterone enters a target cell and binds MR, which translocates into the nucleus and regulates gene transcription. Activation of MR leads to increased expression of Sgk-1, which phosphorylates Nedd4-2, an ubiquitin-ligase which targets ENAC to proteosomal degradation. Phosphorylated Nedd4-2 dissociates from ENAC, increasing its apical membrane abundance. Activation of MR also leads to increased expression of Na+/K+-ATPase, thus causing a net increase in sodium uptake from the renal filtrate. The specificity of MR for aldosterone is provided by 11beta-HSD2 by the rapid conversion of cortisol to cortisone in renal cortical collecting duct cells. Recently, besides genomic effects mediated by activated MR, rapid aldosterone actions that are independent of translation and transcription have been documented.

Interactions and regulation (reference wiring, genes placed by orthology):
  Cortisol activates Nr3c2.
  Nr3c2 induces expression of Scnn1a/Scnn1b/Scnn1g, Kras, Fxyd4 and Atp1a3 group (Atp1a3, Atp1a2, Atp1a1, Atp1b1, Atp1b3, Atp1b2, Atp1b4, 114690694 [ATP1A], 114691201 [FXYD2]).
  Kras indirectly activates Pik3r2 group (Pik3r2, Pik3r1, Pik3r3, Pik3cd, Pik3cb, Pik3ca).
  Pik3r2 group activates Phosphatidylinositol-3,4,5-trisphosphate.
  Phosphatidylinositol-3,4,5-trisphosphate activates Pdpk1.
  Aldosterone activates Nr3c2.
  Sfn binds Nedd4l.
  Nedd4l ubiquitinates Scnn1a/Scnn1b/Scnn1g.
  Ins activates Insr.
  Insr activates Irs1.
  Irs1 activates Pik3r2 group.
  Igf1 activates Insr.

Genes:
  Nherf2 (114680753): Na(+)/H(+) exchange regulatory cofactor NHE-RF2 isoform X1 [K13358]
  Pdpk1 (114680796): 3-phosphoinositide-dependent protein kinase 1 isoform X1 [K06276; EC 2.7.11.1]
  Hsd11b2 (114681097): corticosteroid 11-beta-dehydrogenase isozyme 2 [K00071; EC 1.1.1.-]
  Nedd4l (114682635): E3 ubiquitin-protein ligase NEDD4-like isoform X3 [K13305; EC 2.3.2.26]
  Mapk1 (114682732): mitogen-activated protein kinase 1 [K04371; EC 2.7.11.24]
  Insr (114683184): insulin receptor isoform X3 [K04527; EC 2.7.10.1]
  Pik3cd (114684032): LOW QUALITY PROTEIN: phosphatidylinositol 4,5-bisphosphate 3-kinase catalytic subunit delta isoform [K00922; EC 2.7.1.153]
  Atp1a3 (114685348): sodium/potassium-transporting ATPase subunit alpha-3 isoform X1 [K01539; EC 7.2.2.13]
  Prkcg (114687523): protein kinase C gamma type [K19663; EC 2.7.11.13]
  Pik3r2 (114688966): phosphatidylinositol 3-kinase regulatory subunit beta isoform X1 [K02649]
  Atp1b1 (114689941): sodium/potassium-transporting ATPase subunit beta-1 [K01540]
  Prkca (114690439): protein kinase C alpha type [K02677; EC 2.7.11.13]
  Atp1a2 (114690690): sodium/potassium-transporting ATPase subunit alpha-2 [K01539; EC 7.2.2.13]
  114690694: sodium/potassium-transporting ATPase subunit alpha-4 [K01539; EC 7.2.2.13]
  Atp1b3 (114690974): sodium/potassium-transporting ATPase subunit beta-3 [K01540]
  114691201: sodium/potassium-transporting ATPase subunit gamma isoform X1 [K01538]
  Scnn1g (114692191): amiloride-sensitive sodium channel subunit gamma [K04827]
  Scnn1b (114692194): amiloride-sensitive sodium channel subunit beta [K04825]
  Prkcb (114692203): protein kinase C beta type isoform X1 [K19662; EC 2.7.11.13]
  Atp1b2 (114693172): sodium/potassium-transporting ATPase subunit beta-2 [K01540]
  Pik3cb (114693559): phosphatidylinositol 4,5-bisphosphate 3-kinase catalytic subunit beta isoform [K00922; EC 2.7.1.153]
  Ins (114695174): insulin [K04526]
  Pik3ca (114695335): phosphatidylinositol 4,5-bisphosphate 3-kinase catalytic subunit alpha isoform [K00922; EC 2.7.1.153]
  Irs1 (114696438): insulin receptor substrate 1 [K16172]
  Atp1a1 (114698572): sodium/potassium-transporting ATPase subunit alpha-1 [K01539; EC 7.2.2.13]
  Kcnj1 (114699759): ATP-sensitive inward rectifier potassium channel 1 isoform X2 [K04995]
  Igf1 (114700619): insulin-like growth factor I isoform X2 [K05459]
  Pik3r1 (114703850): phosphatidylinositol 3-kinase regulatory subunit alpha isoform X1 [K02649]
  Mapk3 (114704332): mitogen-activated protein kinase 3 [K04371; EC 2.7.11.24]
  Sfn (114706000): 14-3-3 protein sigma [K06644]
  Pik3r3 (114706924): phosphatidylinositol 3-kinase regulatory subunit gamma isoform X1 [K02649]
  Kras (114708477): GTPase KRas isoform X2 [K07827]
  Scnn1a (114708817): amiloride-sensitive sodium channel subunit alpha [K04824]
  Atp1b4 (114709764): protein ATP1B4 isoform X1 [K01540]
  Nr3c2 (114709925): mineralocorticoid receptor isoform X1 [K08555]
  114710523: mitogen-activated protein kinase 1-like [K04371; EC 2.7.11.24]
  Fxyd4 (119087677): FXYD domain-containing ion transport regulator 4 isoform X1 [K13359]

Compounds on the reference map, across all species:
Potassium cation; 3',5'-Cyclic AMP; Cl-; Cortisol; Cortisone; Sodium cation; Aldosterone; Phosphatidylinositol-3,4,5-trisphosphate

Related pathways:
  Steroid hormone biosynthesis; Ubiquitin mediated proteolysis; Tight junction
